AGORA2 Akkermansia muciniphila YL44: Glutamate metabolism
Organism: Akkermansia muciniphila YL44
8 reactions and 9 genes.

1. glutamate racemase, EC 5.1.1.3
   D-Glutamate <-> L-glutamate  (cytosol)
   MetaNetX MNXR31606

2. Glutamine Synthetase, EC 6.3.1.2
   ATP + L-glutamate + Ammonium -> ADP + L-glutamine + H+ + phosphate  (cytosol)
   Genes: Akkermansia_muciniphila_YL44__.RAST.CDS.461 or Akkermansia_muciniphila_YL44__.RAST.CDS.453
   Rhea 16172; KEGG R00253; MetaNetX MNXR100024

3. glutaminase, EC 1.4.1.13, 1.4.7.1, 3.5.1.2, 3.5.1.38, 4.3.3.6, 6.3.4.2, 6.3.5.2, 6.3.5.4, 6.3.5.5
   L-glutamine + H2O -> L-glutamate + Ammonium  (cytosol)
   Genes: Akkermansia_muciniphila_YL44__.RAST.CDS.1641 or (Akkermansia_muciniphila_YL44__.RAST.CDS.2314 or Akkermansia_muciniphila_YL44__.RAST.CDS.1778)
   Rhea 15892; KEGG R00256; MetaNetX MNXR100030

4. Glutamate Decarboxylase, EC 4.1.1.15
   L-glutamate + H+ -> 4-Aminobutanoate + CO2  (cytosol)
   Genes: Akkermansia_muciniphila_YL44__.RAST.CDS.2022
   Rhea 17788; KEGG R00261; MetaNetX MNXR95942

5. glutamate dehydrogenase (NADP), EC 1.4.1.4
   L-glutamate + H2O + NADP+ <-> 2-Oxoglutarate + H+ + NADPH + Ammonium  (cytosol)
   Genes: Akkermansia_muciniphila_YL44__.RAST.CDS.1372
   MetaNetX MNXR82980

6. L-Glutamate:NADP+ oxidoreductase (transaminating), EC 1.4.1.13
   2 L-glutamate + NADP+ <-> 2-Oxoglutarate + L-glutamine + H+ + NADPH  (cytosol)
   Genes: Akkermansia_muciniphila_YL44__.RAST.CDS.454 and unknown gene
   MetaNetX MNXR31609

7. 1-pyrroline-5-carboxylate dehydrogenase, EC 1.5.1.12
   1-Pyrroline-5-carboxylate + 2 H2O + NAD+ -> L-glutamate + H+ + NADH  (cytosol)
   Genes: Akkermansia_muciniphila_YL44__.RAST.CDS.1399
   MetaNetX MNXR69619

8. 1-pyrroline-5-carboxylate dehydrogenase, EC 1.5.1.12
   L-Glutamate 5-semialdehyde + H2O + NAD+ -> L-glutamate + 2 H+ + NADH  (cytosol)
   Genes: Akkermansia_muciniphila_YL44__.RAST.CDS.1399
   MetaNetX MNXR32297